D-alanine biosynthesis in Tepidibacter formicigenes DSM 15518

Class: Amino-acid biosynthesis. Proteins placed by automatic annotation (unreviewed entries).

Sub-pathway: D-alanine from L-alanine
Step 1 of 1: alanine racemase (EC 5.1.1.1). Genes: SAMN02744037_01035 (A0A1M6MRU0)
  L-alanine = D-alanine [RHEA:20249]
